Organism: Homo sapiens
Modification: phosphorylation
Evidence: text mining, prediction, high-throughput screens or automatic expansion of pathway diagrams; not curated as such by hand; the effect may be indirect

Proteins and sites reported downstream:
- EGFR: Tyr869 [REACH; PMID 23119029]

Upstream protein: NR1H4
Protein name: Bile acid receptor